Pathway: Valine, leucine and isoleucine degradation - Acipenser ruthenus (sterlet)
KEGG pathway arut00280
Organism: Acipenser ruthenus (sterlet) (Eukaryotes > Animals > Fishes > other Actinopterygii)
Genes are placed on KEGG's reference pathway by orthology. The organism may not use every step.
Class: Metabolism > Amino acid metabolism

## Leucine degradation, leucine => acetoacetate + acetyl-CoA (module M00036, complete in this genome)
(1) L-Leucine <=> 4-Methyl-2-oxopentanoate. L-Leucine + 2-Oxoglutarate <=> 4-Methyl-2-oxopentanoate + L-Glutamate (R01090, EC 2.6.1.42). Catalysed by branched-chain amino acid aminotransferase: 117415146, bcat1 (117419945).
(2) 4-Methyl-2-oxopentanoate + Enzyme N6-(lipoyl)lysine => [Dihydrolipoyllysine-residue (2-methylpropanoyl)transferase] S-(3-methylbutanoyl)dihydrolipoyllysine. 4-Methyl-2-oxopentanoate + Thiamin diphosphate <=> 3-Methyl-1-hydroxybutyl-ThPP + CO2 (R07601, EC 1.2.4.4). Catalysed by 2-oxoisovalerate dehydrogenase E1 component subunit alpha: bckdha (117970714); 2-oxoisovalerate dehydrogenase E1 component subunit beta: bckdhb (117411166). Then: 3-Methyl-1-hydroxybutyl-ThPP + Enzyme N6-(lipoyl)lysine <=> [Dihydrolipoyllysine-residue (2-methylpropanoyl)transferase] S-(3-methylbutanoyl)dihydrolipoyllysine + Thiamin diphosphate (R07602, EC 1.2.4.4). Catalysed by 2-oxoisovalerate dehydrogenase E1 component subunit alpha: bckdha; 2-oxoisovalerate dehydrogenase E1 component subunit beta: bckdhb.
(3) [Dihydrolipoyllysine-residue (2-methylpropanoyl)transferase] S-(3-methylbutanoyl)dihydrolipoyllysine => 3-Methylbutanoyl-CoA + Enzyme N6-(dihydrolipoyl)lysine. 3-Methylbutanoyl-CoA + Enzyme N6-(dihydrolipoyl)lysine <=> CoA + [Dihydrolipoyllysine-residue (2-methylpropanoyl)transferase] S-(3-methylbutanoyl)dihydrolipoyllysine (R04097, EC 2.3.1.168). Catalysed by 2-oxoisovalerate dehydrogenase E2 component (dihydrolipoyl transacylase): 117403119, 117416827, 117973116.
(4) Enzyme N6-(dihydrolipoyl)lysine => Enzyme N6-(lipoyl)lysine. Enzyme N6-(dihydrolipoyl)lysine + NAD+ <=> Enzyme N6-(lipoyl)lysine + NADH + H+ (R07618, EC 1.8.1.4). Catalysed by dihydrolipoyl dehydrogenase: 117414892, 117419633.
(5) From the product of step 3: 3-Methylbutanoyl-CoA => 3-Methylcrotonyl-CoA. 3-Methylbutanoyl-CoA + FAD <=> 3-Methylcrotonyl-CoA + FADH2 (R04095, EC 1.3.8.4, 1.3.8.7). Catalysed by acyl-CoA dehydrogenase: 117404455, 117416830; isovaleryl-CoA dehydrogenase: ivd (117395187).
(6) 3-Methylcrotonyl-CoA => 3-Methylglutaconyl-CoA. ATP + 3-Methylcrotonyl-CoA + HCO3- <=> ADP + Orthophosphate + 3-Methylglutaconyl-CoA (R04138, EC 6.4.1.4). Catalysed by 3-methylcrotonyl-CoA carboxylase alpha subunit: mccc1 (117423644); 3-methylcrotonyl-CoA carboxylase beta subunit: 117403780, 117404124, si:ch211-198n5.11 (117417354).
(7) 3-Methylglutaconyl-CoA <=> (S)-3-Hydroxy-3-methylglutaryl-CoA. (S)-3-Hydroxy-3-methylglutaryl-CoA <=> 3-Methylglutaconyl-CoA + H2O (R02085, EC 4.2.1.18). Catalysed by methylglutaconyl-CoA hydratase: 117400854, 117409112.
(8) (S)-3-Hydroxy-3-methylglutaryl-CoA => Acetoacetate. (S)-3-Hydroxy-3-methylglutaryl-CoA <=> Acetyl-CoA + Acetoacetate (R01360, EC 4.1.3.4). Catalysed by hydroxymethylglutaryl-CoA lyase: hmgcll1 (117402758), 117413892, 117964594.

## Propanoyl-CoA metabolism, propanoyl-CoA => succinyl-CoA (module M00741, complete in this genome)
(1) Propanoyl-CoA => (S)-Methylmalonyl-CoA. ATP + Propanoyl-CoA + HCO3- <=> ADP + Orthophosphate + (S)-Methylmalonyl-CoA (R01859, EC 6.4.1.3). Catalysed by propionyl-CoA carboxylase alpha subunit: 117406085; propionyl-CoA carboxylase beta subunit: pccb (117417096), 117423166.
(2) (S)-Methylmalonyl-CoA <=> (R)-Methylmalonyl-CoA. (R)-Methylmalonyl-CoA <=> (S)-Methylmalonyl-CoA (R02765, EC 5.1.99.1). Catalysed by methylmalonyl-CoA/ethylmalonyl-CoA epimerase: 117428198, 117429709.
(3) (R)-Methylmalonyl-CoA <=> Succinyl-CoA (R00833, EC 5.4.99.2). Catalysed by methylmalonyl-CoA mutase: mmut (117411429).

## Further reactions
- 3-Methyl-2-oxobutanoic acid + Thiamin diphosphate => 2-Methyl-1-hydroxypropyl-ThPP. 3-Methyl-2-oxobutanoic acid + Thiamin diphosphate <=> 2-Methyl-1-hydroxypropyl-ThPP + CO2 (R07599, EC 1.2.4.4). Catalysed by 2-oxoisovalerate dehydrogenase E1 component subunit alpha: bckdha; 2-oxoisovalerate dehydrogenase E1 component subunit beta: bckdhb.
- 2-Methyl-1-hydroxypropyl-ThPP + Enzyme N6-(lipoyl)lysine <=> [Dihydrolipoyllysine-residue (2-methylpropanoyl)transferase] S-(2-methylpropanoyl)dihydrolipoyllysine + Thiamin diphosphate (R07600, EC 1.2.4.4). Catalysed by 2-oxoisovalerate dehydrogenase E1 component subunit alpha: bckdha; 2-oxoisovalerate dehydrogenase E1 component subunit beta: bckdhb.
- (S)-3-Methyl-2-oxopentanoic acid + Thiamin diphosphate => 2-Methyl-1-hydroxybutyl-ThPP. (S)-3-Methyl-2-oxopentanoic acid + Thiamin diphosphate <=> 2-Methyl-1-hydroxybutyl-ThPP + CO2 (R07603, EC 1.2.4.4). Catalysed by 2-oxoisovalerate dehydrogenase E1 component subunit alpha: bckdha; 2-oxoisovalerate dehydrogenase E1 component subunit beta: bckdhb.
- Enzyme N6-(lipoyl)lysine + 2-Methyl-1-hydroxybutyl-ThPP => [Dihydrolipoyllysine-residue (2-methylpropanoyl)transferase] S-(2-methylbutanoyl)dihydrolipoyllysine + Thiamin diphosphate. 2-Methyl-1-hydroxybutyl-ThPP + Enzyme N6-(lipoyl)lysine <=> [Dihydrolipoyllysine-residue (2-methylpropanoyl)transferase] S-(2-methylbutanoyl)dihydrolipoyllysine + Thiamin diphosphate (R07604, EC 1.2.4.4). Catalysed by 2-oxoisovalerate dehydrogenase E1 component subunit alpha: bckdha; 2-oxoisovalerate dehydrogenase E1 component subunit beta: bckdhb.
- [Dihydrolipoyllysine-residue (2-methylpropanoyl)transferase] S-(2-methylbutanoyl)dihydrolipoyllysine => (S)-2-Methylbutanoyl-CoA + Enzyme N6-(dihydrolipoyl)lysine. (S)-2-Methylbutanoyl-CoA + Enzyme N6-(dihydrolipoyl)lysine <=> CoA + [Dihydrolipoyllysine-residue (2-methylpropanoyl)transferase] S-(2-methylbutanoyl)dihydrolipoyllysine (R03174, EC 2.3.1.168). Catalysed by 2-oxoisovalerate dehydrogenase E2 component (dihydrolipoyl transacylase): 117403119, 117416827, 117973116.
- (S)-2-Methylbutanoyl-CoA => 2-Methylbut-2-enoyl-CoA. (S)-2-Methylbutanoyl-CoA + Acceptor <=> 2-Methylbut-2-enoyl-CoA + Reduced acceptor (R03172, EC 1.3.8.1, 1.3.8.5, 1.3.8.7). Catalysed by butyryl-CoA dehydrogenase: 117426912, 117427594; acyl-CoA dehydrogenase: 117404455, 117416830; short-chain 2-methylacyl-CoA dehydrogenase: acadsb (117418434).
- 2-Methylbut-2-enoyl-CoA => (2S,3S)-3-Hydroxy-2-methylbutanoyl-CoA. (2S,3S)-3-Hydroxy-2-methylbutanoyl-CoA <=> 2-Methylbut-2-enoyl-CoA + H2O (R04204, EC 4.2.1.17). Catalysed by enoyl-CoA hydratase: 117416076, 117418019; enoyl-CoA hydratase / 3-hydroxyacyl-CoA dehydrogenase / 3,2-trans-enoyl-CoA isomerase: ehhadh (117406299); enoyl-CoA hydratase / long-chain 3-hydroxyacyl-CoA dehydrogenase: 117402708.
- (2S,3S)-3-Hydroxy-2-methylbutanoyl-CoA <=> 2-Methylacetoacetyl-CoA. (2S,3S)-3-Hydroxy-2-methylbutanoyl-CoA + NAD+ <=> 2-Methylacetoacetyl-CoA + NADH + H+ (R04203, EC 1.1.1.35). Catalysed by 3-hydroxyacyl-CoA dehydrogenase: 117409124, hadh (117421538); enoyl-CoA hydratase / 3-hydroxyacyl-CoA dehydrogenase / 3,2-trans-enoyl-CoA isomerase: ehhadh.
- 2-Methylacetoacetyl-CoA => Propanoyl-CoA + Acetyl-CoA. Propanoyl-CoA + Acetyl-CoA <=> CoA + 2-Methylacetoacetyl-CoA (R00927, EC 2.3.1.16). Catalysed by acetyl-CoA acyltransferase 2: acaa2 (117409644); acetyl-CoA acyltransferase: 117402250, 117410351; acetyl-CoA acyltransferase 1: 117394571, 117399336.
- Acetyl-CoA <=> Acetoacetyl-CoA. 2 Acetyl-CoA <=> CoA + Acetoacetyl-CoA (R00238, EC 2.3.1.16, 2.3.1.9). Catalysed by acetyl-CoA C-acetyltransferase: 117405484, 117406855, acat2 (117410743); acetyl-CoA acyltransferase 2: acaa2; acetyl-CoA acyltransferase: 117402250, 117410351; acetyl-CoA acyltransferase 1: 117394571, 117399336.
- Acetyl-CoA + Acetoacetyl-CoA => (S)-3-Hydroxy-3-methylglutaryl-CoA. (S)-3-Hydroxy-3-methylglutaryl-CoA + CoA <=> Acetyl-CoA + H2O + Acetoacetyl-CoA (R01978, EC 2.3.3.10). Catalysed by hydroxymethylglutaryl-CoA synthase: 117404083, 117973254.
- [Dihydrolipoyllysine-residue (2-methylpropanoyl)transferase] S-(2-methylpropanoyl)dihydrolipoyllysine => 2-Methylpropanoyl-CoA + Enzyme N6-(dihydrolipoyl)lysine. 2-Methylpropanoyl-CoA + Enzyme N6-(dihydrolipoyl)lysine <=> CoA + [Dihydrolipoyllysine-residue (2-methylpropanoyl)transferase] S-(2-methylpropanoyl)dihydrolipoyllysine (R02662, EC 2.3.1.168). Catalysed by 2-oxoisovalerate dehydrogenase E2 component (dihydrolipoyl transacylase): 117403119, 117416827, 117973116.
- 2-Methylpropanoyl-CoA => 2-Methylprop-2-enoyl-CoA. 2-Methylpropanoyl-CoA + Acceptor <=> 2-Methylprop-2-enoyl-CoA + Reduced acceptor (R02661, EC 1.3.8.1, 1.3.8.5, 1.3.8.7). Catalysed by butyryl-CoA dehydrogenase: 117426912, 117427594; acyl-CoA dehydrogenase: 117404455, 117416830; short-chain 2-methylacyl-CoA dehydrogenase: acadsb.
- 2-Methylprop-2-enoyl-CoA => (S)-3-Hydroxyisobutyryl-CoA. 2-Methylprop-2-enoyl-CoA + H2O <=> (S)-3-Hydroxyisobutyryl-CoA (R04224, EC 4.2.1.17). Catalysed by enoyl-CoA hydratase: 117416076, 117418019; enoyl-CoA hydratase / 3-hydroxyacyl-CoA dehydrogenase / 3,2-trans-enoyl-CoA isomerase: ehhadh; enoyl-CoA hydratase / long-chain 3-hydroxyacyl-CoA dehydrogenase: 117402708.
- (S)-3-Hydroxyisobutyryl-CoA => (S)-3-Hydroxyisobutyrate. (S)-3-Hydroxyisobutyryl-CoA + H2O <=> CoA + (S)-3-Hydroxyisobutyrate (R05064, EC 3.1.2.4). Catalysed by 3-hydroxyisobutyryl-CoA hydrolase: hibch (117413136), 117426326.
- (S)-3-Hydroxyisobutyrate <=> (S)-Methylmalonate semialdehyde. (S)-3-Hydroxyisobutyrate + NAD+ <=> (S)-Methylmalonate semialdehyde + NADH + H+ (R05066, EC 1.1.1.31). Catalysed by 3-hydroxyisobutyrate dehydrogenase: 117399636, 117435498.
- (S)-Methylmalonate semialdehyde => Methylmalonate. (S)-Methylmalonate semialdehyde + NAD+ + H2O <=> Methylmalonate + NADH + H+ (R03869, EC 1.2.1.3). Catalysed by aldehyde dehydrogenase (NAD+): 117428087, 117428090, 117429553, 117429555, 117430942, 117973363; aldehyde dehydrogenase family 9 member A1: 117414144; aldehyde dehydrogenase family 7 member A1: 117409000, 117418586.
- Methylmalonate => (R)-Methylmalonyl-CoA. Methylmalonate + CoA + ATP <=> (R)-Methylmalonyl-CoA + AMP + Diphosphate (R03383, EC 6.2.1.-). Catalysed by malonyl-CoA/methylmalonyl-CoA synthetase: acsf3 (117425030).
- (S)-Methylmalonate semialdehyde => Methylmalonate. Methylmalonate + Hydrogen peroxide <=> (S)-Methylmalonate semialdehyde + Oxygen + H2O (R03871, EC 1.2.3.1). Catalysed by aldehyde oxidase: aox5 (117402944).
- 3-Methylcrotonyl-CoA <=> 3-Hydroxyisovaleryl-CoA. 3-Hydroxyisovaleryl-CoA <=> 3-Methylcrotonyl-CoA + H2O (R04137, EC 4.2.1.17). Catalysed by enoyl-CoA hydratase: 117416076, 117418019; enoyl-CoA hydratase / 3-hydroxyacyl-CoA dehydrogenase / 3,2-trans-enoyl-CoA isomerase: ehhadh; enoyl-CoA hydratase / long-chain 3-hydroxyacyl-CoA dehydrogenase: 117402708.
- Acetoacetate <=> Acetoacetyl-CoA. Succinyl-CoA + Acetoacetate <=> Succinate + Acetoacetyl-CoA (R00410, EC 2.8.3.5). Catalysed by 3-oxoacid CoA-transferase: 117404103, 117966268.
- Acetoacetate => Acetoacetyl-CoA. ATP + Acetoacetate + CoA <=> AMP + Diphosphate + Acetoacetyl-CoA (R01357, EC 6.2.1.16). Catalysed by acetoacetyl-CoA synthetase: 117428490, 117963065.
- L-Valine <=> 3-Methyl-2-oxobutanoic acid. L-Valine + 2-Oxoglutarate <=> 3-Methyl-2-oxobutanoic acid + L-Glutamate (R01214, EC 2.6.1.42). Catalysed by branched-chain amino acid aminotransferase: 117415146, bcat1.
- (R)-3-Amino-2-methylpropanoate <=> 2-Methyl-3-oxopropanoate. (R)-3-Amino-2-methylpropanoate + Pyruvate <=> 2-Methyl-3-oxopropanoate + L-Alanine (R02050, EC 2.6.1.40). Catalysed by alanine-glyoxylate transaminase / (R)-3-amino-2-methylpropionate-pyruvate transaminase: agxt2 (117420681).
- 2-Methyl-3-oxopropanoate => Propanoyl-CoA. 2-Methyl-3-oxopropanoate + CoA + NAD+ <=> Propanoyl-CoA + CO2 + NADH + H+ (R00922, EC 1.2.1.27). Catalysed by malonate-semialdehyde dehydrogenase (acetylating) / methylmalonate-semialdehyde dehydrogenase: 117421202, 117422368.
- L-Isoleucine => (S)-3-Methyl-2-oxopentanoic acid. L-Isoleucine + H2O + Oxygen <=> (S)-3-Methyl-2-oxopentanoic acid + Ammonia + Hydrogen peroxide (R02197, EC 1.4.3.2). Catalysed by L-amino-acid oxidase: 117397171, 117397368, 117422133, 117422222.
- L-Isoleucine <=> (S)-3-Methyl-2-oxopentanoic acid. L-Isoleucine + 2-Oxoglutarate <=> (S)-3-Methyl-2-oxopentanoic acid + L-Glutamate (R02199, EC 2.6.1.42). Catalysed by branched-chain amino acid aminotransferase: 117415146, bcat1.
- L-3-Aminoisobutanoate <=> (S)-Methylmalonate semialdehyde. L-3-Aminoisobutanoate + 2-Oxoglutarate <=> (S)-Methylmalonate semialdehyde + L-Glutamate (R04188, EC 2.6.1.22). Catalysed by 4-aminobutyrate aminotransferase / (S)-3-amino-2-methylpropionate transaminase: 117418383, abat (117973469).

## Modules complete in this genome
- Leucine degradation, leucine => acetoacetate + acetyl-CoA (M00036)
- Propanoyl-CoA metabolism, propanoyl-CoA => succinyl-CoA (M00741)
